A KEGG organism pathway
Organism: Thermococcus barophilus (Prokaryotes > Archaea > Methanobacteriota > Thermococcus)
Derived from the reference map by orthology, which does not show that the pathway is active here.
Only part of this genome's gene assignments is listed here.

Reaction sequence 1:
1) L-Methionine => S-Adenosyl-L-methionine. Orthophosphate + Diphosphate + S-Adenosyl-L-methionine <=> ATP + L-Methionine + H2O (R00177, EC 2.5.1.6). Catalysed by S-adenosylmethionine synthetase: TERMP_00570.
2) S-Adenosyl-L-methionine => S-Adenosyl-L-homocysteine. S-Adenosyl-L-methionine + DNA cytosine <=> S-Adenosyl-L-homocysteine + 5-Methylcytosine in DNA (R04858, EC 2.1.1.37). Catalysed by DNA (cytosine-5)-methyltransferase 1: TERMP_00711.
3) S-Adenosyl-L-homocysteine => L-Homocysteine. S-Adenosyl-L-homocysteine + H2O <=> Adenosine + L-Homocysteine (R00192, EC 3.13.2.1). Catalysed by adenosylhomocysteinase: TERMP_01075.
4) L-Serine + L-Homocysteine => L-Cystathionine. L-Serine + L-Homocysteine <=> L-Cystathionine + H2O (R01290, EC 4.2.1.22). Catalysed by cystathionine beta-synthase: TERMP_01384.

Reaction sequence 2 (genes listed for only part of it):
1) L-Aspartate => 4-Phospho-L-aspartate. ATP + L-Aspartate <=> ADP + 4-Phospho-L-aspartate (R00480, EC 2.7.2.4). Catalysed by aspartate kinase: TERMP_00416.
2) 4-Phospho-L-aspartate => L-Aspartate 4-semialdehyde. L-Aspartate 4-semialdehyde + Orthophosphate + NADP+ <=> 4-Phospho-L-aspartate + NADPH + H+ (R02291, EC 1.2.1.11). Catalysed by aspartate-semialdehyde dehydrogenase: TERMP_00413.
3) L-Aspartate 4-semialdehyde <=> L-Homoserine. L-Homoserine + NAD+ <=> L-Aspartate 4-semialdehyde + NADH + H+ (R01773, EC 1.1.1.3). Catalysed by homoserine dehydrogenase: TERMP_00085. Alternatively: L-Homoserine + NADP+ <=> L-Aspartate 4-semialdehyde + NADPH + H+ (R01775, EC 1.1.1.3). Catalysed by homoserine dehydrogenase: TERMP_00085.
4) L-Homoserine <=> O-Succinyl-L-homoserine. Reaction R01777.
5) O-Succinyl-L-homoserine => L-Cystathionine. Reaction R03260.
6) From the product of step 3: L-Homoserine => O-Phospho-L-homoserine. ATP + L-Homoserine <=> ADP + O-Phospho-L-homoserine (R01771, EC 2.7.1.39). Catalysed by homoserine kinase: TERMP_00415.
7) O-Phospho-L-homoserine => L-Cystathionine. Reaction R13363.
8) L-Cystathionine => L-Homocysteine. Reaction R01286.
9) L-Homocysteine => L-Methionine. Reaction R00946 or R04405.

Further reactions:
* S-Adenosyl-L-methionine => S-Adenosylmethioninamine. S-Adenosyl-L-methionine + H+ <=> S-Adenosylmethioninamine + CO2 (R00178, EC 4.1.1.50). Catalysed by S-adenosylmethionine decarboxylase: TERMP_01344, TERMP_01706.
* S-Adenosylmethioninamine => 5'-Methylthioadenosine. S-Adenosylmethioninamine + Putrescine <=> 5'-Methylthioadenosine + Spermidine (R01920, EC 2.5.1.16). Catalysed by spermidine synthase: TERMP_01342.
* 5'-Methylthioadenosine => S-Methyl-5-thio-D-ribose 1-phosphate. 5'-Methylthioadenosine + Orthophosphate <=> Adenine + S-Methyl-5-thio-D-ribose 1-phosphate (R01402, EC 2.4.2.28). Catalysed by 5'-methylthioadenosine phosphorylase: TERMP_01880.
* S-Methyl-5-thio-D-ribose 1-phosphate <=> S-Methyl-5-thio-D-ribulose 1-phosphate (R04420, EC 5.3.1.23). Catalysed by methylthioribose-1-phosphate isomerase: TERMP_00625.
* L-Cystathionine <=> L-Cysteine. L-Cystathionine + H2O <=> L-Cysteine + Ammonia + 2-Oxobutanoate (R01001, EC 4.4.1.1). Catalysed by cystathionine gamma-lyase: TERMP_01385.
* 5'-Methylthioadenosine => 5'-S-Methyl-5'-thioinosine. 5'-Methylthioadenosine + H2O <=> 5'-S-Methyl-5'-thioinosine + Ammonia (R09660, EC 3.5.4.31). Catalysed by 5-methylthioadenosine/S-adenosylhomocysteine deaminase: TERMP_00695, TERMP_01201, TERMP_01881.
* S-Inosyl-L-homocysteine => S-Adenosyl-L-homocysteine. S-Adenosyl-L-homocysteine + H2O <=> S-Inosyl-L-homocysteine + Ammonia (R00193, EC 3.5.4.28). Catalysed by 5-methylthioadenosine/S-adenosylhomocysteine deaminase: TERMP_00695, TERMP_01201, TERMP_01881.
* L-Cysteine <=> Pyruvate. L-Cysteine + H2O <=> Hydrogen sulfide + Pyruvate + Ammonia (R00782, EC 4.4.1.1). Catalysed by cystathionine gamma-lyase: TERMP_01385.
* 3-Sulfino-L-alanine => 3-Sulfinylpyruvate. 3-Sulfino-L-alanine + 2-Oxoglutarate <=> 3-Sulfinylpyruvate + L-Glutamate (R02619, EC 2.6.1.1). Catalysed by aspartate aminotransferase: TERMP_00428, TERMP_01282.
* L-Cysteine <=> Mercaptopyruvate. L-Cysteine + 2-Oxoglutarate <=> Mercaptopyruvate + Glutamate (R00896, EC 2.6.1.1). Catalysed by aspartate aminotransferase: TERMP_00428, TERMP_01282.
* L-Cysteate <=> 3-Sulfopyruvate. L-Cysteate + 2-Oxoglutarate <=> 3-Sulfopyruvate + L-Glutamate (R02433, EC 2.6.1.1). Catalysed by aspartate aminotransferase: TERMP_00428, TERMP_01282.
* L-Cystine => Thiocysteine. L-Cystine + H2O <=> Pyruvate + Ammonia + Thiocysteine (R02408, EC 4.4.1.1). Catalysed by cystathionine gamma-lyase: TERMP_01385.
* L-Serine => O-Phospho-L-serine. ADP + L-Serine <=> AMP + O-Phospho-L-serine (R12342, EC 2.7.1.226). Catalysed by L-serine kinase (ADP): TERMP_00746.
* 3-Phosphonooxypyruvate <=> 3-Phospho-D-glycerate. 3-Phospho-D-glycerate + NAD+ <=> 3-Phosphonooxypyruvate + NADH + H+ (R01513, EC 1.1.1.95). Catalysed by D-3-phosphoglycerate dehydrogenase / 2-oxoglutarate reductase: TERMP_01571.

The pathway described above: Cysteine and methionine metabolism - Thermococcus barophilus
KEGG pathway tba00270
Class: Metabolism > Amino acid metabolism

Modules complete in this genome:
* Methionine degradation (M00035)
* Cysteine biosynthesis, homocysteine + serine => cysteine (M00338)
